Isoprenoid biosynthesis in Thermobispora bispora DSM 43833

Genome GCF_000092645.1 (Actinomycetota); 11 of 18 orthologous groups present.

- GlpA, Glycerol-3-phosphate dehydrogenase (COG0578; EC 1.1.5.3): TBIS_RS03125 (WP_013130885.1, 567 aa), TBIS_RS05990 (WP_013131453.1, 551 aa), TBIS_RS11095 (WP_041432195.1, 496 aa)
- GpsA, Glycerol-3-phosphate dehydrogenase (COG0240; EC 1.1.1.94): TBIS_RS13830 (WP_041431604.1, 335 aa)
- GldA, Glycerol dehydrogenase (COG0371; EC 1.1.1.6): TBIS_RS03620 (WP_041431153.1, 346 aa)
- Idi, Isopentenyldiphosphate isomerase (COG1443; EC 5.3.3.2): TBIS_RS17800 (WP_013133790.1, 197 aa)
- Dxr, 1-deoxy-D-xylulose 5-phosphate reductoisomerase (COG0743; EC 1.1.1.267): TBIS_RS05205 (WP_041431977.1, 400 aa)
- IspA, Geranylgeranyl pyrophosphate synthase (COG0142; EC 2.5.1.10): TBIS_RS01485 (WP_013130559.1, 331 aa), TBIS_RS06730 (WP_013131595.1, 358 aa)
- IspD, 2-C-methyl-D-erythritol 4-phosphate cytidylyltransferase (COG1211; EC 2.7.7.60): TBIS_RS03600 (WP_013130977.1, 454 aa)
- IspE, 4-diphosphocytidyl-2-C-methyl-D-erythritol 2-phosphate synthase (COG1947; EC 2.7.1.148): TBIS_RS15735 (WP_013133392.1, 323 aa)
- IspF, 2-C-methyl-D-erythritol 2,4-cyclodiphosphate synthase (COG0245; EC 4.6.1.12): TBIS_RS02510 (WP_013130763.1, 153 aa)
- IspG, 4-hydroxy-3-methylbut-2-enyl diphosphate synthase IspG/GcpE (COG0821; EC 1.17.7.1;EC 1.17.7.3): TBIS_RS05215 (WP_013131296.1, 386 aa)
- IspH, 4-Hydroxy-3-methylbut-2-enyl diphosphate reductase IspH (COG0761; EC 1.17.7.4): TBIS_RS15220 (WP_013133293.1, 323 aa)
Not found in this genome: DAK1 (COG2376), PksG (COG3425), HMG1 (COG1257), ERG12 (COG1577), ERG8 (COG3890), MVD1 (COG3407), LldD (COG1304)
